Organism: Panicum hallii
Source: MapMan bin assignment (PLAZA 5.0)

Genes assigned to this bin (2):
- Pahal.4G317200
- Pahal.4G358000

MapMan bin: Phytohormone action > jasmonic acid > biosynthesis > OPC-8:CoA oxidase (ACX1)
Identifier: 11.7.1.8
Parent bin: Phytohormone action > jasmonic acid > biosynthesis
